Biosynthesis of amino acids in Komagataella pastoris (genes given as their S. cerevisiae orthologs) (part 2 of 2)
Subsystem of ecModel_batch (Yeast-Species-GEMs, ec_Komagataella_pastoris_GEM), a genome-scale metabolic model of Komagataella pastoris (genes given as their S. cerevisiae orthologs). It holds 214 reactions and 95 genes.

104. phenylalanine transaminase (reversible) (No1) (r_0851_REVNo1)
   keto-phenylpyruvate + L-glutamate + 2.3148e-07 prot_P53090 => 2-oxoglutarate + L-phenylalanine  (cytoplasm)
   Genes: ARO8

105. tryptophan transaminase (No1) (r_1056No1)
   2-oxoglutarate + L-tryptophan + 7.9365e-07 prot_P53090 => indole-3-pyruvate + L-glutamate  (cytoplasm)
   Genes: ARO8

106. histidinol-phosphate transaminase (No1) (r_0538No1)
   3-(imidazol-4-yl)-2-oxopropyl dihydrogen phosphate + L-glutamate + 8.9606e-08 prot_P07172 => 2-oxoglutarate + L-histidinol phosphate  (cytoplasm)
   Genes: HIS5

107. valine transaminase (No1) (r_1087No1)
   2-oxoglutarate + L-valine + 2.2474e-07 prot_P38891 => 3-methyl-2-oxobutanoate + L-glutamate  (cytoplasm)
   Genes: BAT1

108. 2-isopropylmalate synthase (No1) (r_0024No1)
   3-methyl-2-oxobutanoate + acetyl-CoA + H2O + 6.1728e-07 prot_P06208 => 2-isopropylmalate + CoA + H+  (cytoplasm)
   Genes: LEU4

109. 2-isopropylmalate hydratase (reversible) (No1) (r_0023_REVNo1)
   2-isopropylmalate + 3.4875e-09 prot_P07264 => 2-isopropylmaleic acid + H2O  (cytoplasm)
   Genes: LEU1

110. 2-isopropylmalate hydratase (No1) (r_0023No1)
   2-isopropylmaleic acid + H2O + 3.4875e-09 prot_P07264 => 2-isopropylmalate  (cytoplasm)
   Genes: LEU1

111. 3-isopropylmalate dehydratase (reversible) (No1) (r_0060_REVNo1)
   2-isopropylmaleic acid + H2O + 3.4875e-09 prot_P07264 => (2R,3S)-3-isopropylmalate  (cytoplasm)
   Genes: LEU1

112. 3-isopropylmalate dehydratase (No1) (r_0060No1)
   (2R,3S)-3-isopropylmalate + 3.4875e-09 prot_P07264 => 2-isopropylmaleic acid + H2O  (cytoplasm)
   Genes: LEU1

113. 3-isopropylmalate dehydrogenase (No1) (r_0061No1)
   (2R,3S)-3-isopropylmalate + NAD + 6.9444e-06 prot_P04173 => (2S)-2-isopropyl-3-oxosuccinate + H+ + NADH  (cytoplasm)
   Genes: LEU2

114. 2-oxo-4-methyl-3-carboxypentanoate decarboxylation (No1) (r_0029No1)
   (2S)-2-isopropyl-3-oxosuccinate + H+ + 2.2474e-07 prot_P38891 => 4-methyl-2-oxopentanoate + CO2  (cytoplasm)
   Genes: BAT1

115. valine transaminase (reversible) (No1) (r_1087_REVNo1)
   3-methyl-2-oxobutanoate + L-glutamate + 2.584e-07 prot_P38891 => 2-oxoglutarate + L-valine  (cytoplasm)
   Genes: BAT1

116. 2-aminoadipate transaminase (reversible) (arm) (arm_r_0018_REV)
   2-oxoglutarate + L-2-aminoadipate => pmet_r_0018_REV  (cytoplasm)
   Genes: YER152C or ARO8 or BNA3

117. 2-aminoadipate transaminase (reversible) (No1) (r_0018_REVNo1)
   9.992e-07 prot_P10356 + pmet_r_0018_REV => 2-oxoadipic acid + L-glutamate  (cytoplasm)
   Genes: YER152C

118. saccharopine dehydrogenase (NADP, L-glutamate forming) (No1) (r_0989No1)
   H+ + L-allysine + L-glutamate + NADPH + 8.4748e-07 prot_P38999 => H2O + L-saccharopine + NADP(+)  (cytoplasm)
   Genes: LYS9

119. saccharopine dehydrogenase (NAD, L-lysine forming) (No1) (r_0988No1)
   H2O + L-saccharopine + NAD + 1.4775e-05 prot_P38998 => 2-oxoglutarate + H+ + L-lysine + NADH  (cytoplasm)
   Genes: LYS1

120. tyrosine transaminase (reversible) (No1) (r_1063_REVNo1)
   2-oxoglutarate + L-tyrosine + 5.5556e-07 prot_P53090 => 3-(4-hydroxyphenyl)pyruvate + L-glutamate  (cytoplasm)
   Genes: ARO8

121. tyrosine transaminase (No1) (r_1063No1)
   3-(4-hydroxyphenyl)pyruvate + L-glutamate + 2.3148e-07 prot_P53090 => 2-oxoglutarate + L-tyrosine  (cytoplasm)
   Genes: ARO8

122. 2-aminoadipate transaminase (reversible) (No2) (r_0018_REVNo2)
   9.992e-07 prot_P53090 + pmet_r_0018_REV => 2-oxoadipic acid + L-glutamate  (cytoplasm)
   Genes: ARO8

123. 2-aminoadipate transaminase (reversible) (No3) (r_0018_REVNo3)
   3.6216e-05 prot_P47039 + pmet_r_0018_REV => 2-oxoadipic acid + L-glutamate  (cytoplasm)
   Genes: BNA3

124. histidinol-phosphatase (No1) (r_0537No1)
   H2O + L-histidinol phosphate + 1.298e-07 prot_P38635 => L-histidinol + phosphate  (cytoplasm)
   Genes: HIS2

125. histidinol dehydrogenase (No1) (r_0536No1)
   H2O + L-histidinol + 2 NAD + 7.9365e-06 prot_P00815 => 3 H+ + L-histidine + 2 NADH  (cytoplasm)
   Genes: HIS4

126. phosphoserine phosphatase (L-serine) (No1) (r_0917No1)
   3-phospho-serine + H2O + 3.4549e-07 prot_P42941 => L-serine + phosphate  (cytoplasm)
   Genes: SER2

127. phosphoglycerate mutase (arm) (arm_r_0893)
   3-phosphonato-D-glycerate(3-) => pmet_r_0893  (cytoplasm)
   Genes: YOR283W or GPM1

128. phosphoglycerate mutase (No1) (r_0893No1)
   pmet_r_0893 + 3.5162e-11 prot_Q12040 => 2-phospho-D-glyceric acid  (cytoplasm)
   Genes: YOR283W

129. enolase (No1) (r_0366No1)
   2-phospho-D-glyceric acid + 1.2077e-06 prot_P0CX11 => H2O + phosphoenolpyruvate  (cytoplasm)
   Genes: ERR2

130. 3-deoxy-D-arabino-heptulosonate 7-phosphate synthetase (arm) (arm_r_0042)
   D-erythrose 4-phosphate + H2O + phosphoenolpyruvate => pmet_r_0042  (cytoplasm)
   Genes: ARO4 or ARO3

131. 3-deoxy-D-arabino-heptulosonate 7-phosphate synthetase (No1) (r_0042No1)
   2.2769e-06 prot_P32449 + pmet_r_0042 => 7-phospho-2-dehydro-3-deoxy-D-arabino-heptonic acid + phosphate  (cytoplasm)
   Genes: ARO4

132. 3-dehydroquinate synthase (No1) (r_0040No1)
   7-phospho-2-dehydro-3-deoxy-D-arabino-heptonic acid + 1.1111e-08 prot_P08566 => 3-dehydroquinate + phosphate  (cytoplasm)
   Genes: ARO1

133. 3-dehydroquinate dehydratase (No1) (r_0039No1)
   3-dehydroquinate + 8.9606e-07 prot_P08566 => 3-dehydroshikimate + H2O  (cytoplasm)
   Genes: ARO1

134. shikimate dehydrogenase (No1) (r_0996No1)
   3-dehydroshikimate + H+ + NADPH + 8.4431e-07 prot_P08566 => NADP(+) + shikimate  (cytoplasm)
   Genes: ARO1

135. shikimate kinase (No1) (r_0997No1)
   ATP + shikimate + 6.4901e-07 prot_P08566 => 3-phosphoshikimic acid + ADP + H+  (cytoplasm)
   Genes: ARO1

136. 3-phosphoshikimate 1-carboxyvinyltransferase (No1) (r_0065No1)
   3-phosphoshikimic acid + phosphoenolpyruvate + 2.7778e-06 prot_P08566 => 5-O-(1-carboxyvinyl)-3-phosphoshikimic acid + phosphate  (cytoplasm)
   Genes: ARO1

137. chorismate synthase (No1) (r_0279No1)
   5-O-(1-carboxyvinyl)-3-phosphoshikimic acid + 0.00031928 prot_P28777 => chorismate + phosphate  (cytoplasm)
   Genes: ARO2

138. chorismate mutase (No1) (r_0278No1)
   chorismate + 7.5896e-10 prot_P32178 => prephenate  (cytoplasm)
   Genes: ARO7

139. prephenate dehydratase (No1) (r_0938No1)
   H+ + prephenate + 1.4378e-07 prot_P32452 => CO2 + H2O + keto-phenylpyruvate  (cytoplasm)
   Genes: PHA2

140. 3-deoxy-D-arabino-heptulosonate 7-phosphate synthetase (No2) (r_0042No2)
   2.2769e-06 prot_P14843 + pmet_r_0042 => 7-phospho-2-dehydro-3-deoxy-D-arabino-heptonic acid + phosphate  (cytoplasm)
   Genes: ARO3

141. pyruvate kinase (No1) (r_0962No1)
   ADP + H+ + phosphoenolpyruvate + 8.6697e-08 prot_P52489 => ATP + pyruvate  (cytoplasm)
   Genes: PYK2

142. enolase (reversible) (No1) (r_0366_REVNo1)
   H2O + phosphoenolpyruvate + 8.1531e-06 prot_P0CX11 => 2-phospho-D-glyceric acid  (cytoplasm)
   Genes: ERR2

143. phosphoglycerate mutase (reversible) (arm) (arm_r_0893_REV)
   2-phospho-D-glyceric acid => pmet_r_0893_REV  (cytoplasm)
   Genes: YOR283W or GPM1

144. phosphoglycerate mutase (reversible) (No1) (r_0893_REVNo1)
   3.5162e-11 prot_Q12040 + pmet_r_0893_REV => 3-phosphonato-D-glycerate(3-)  (cytoplasm)
   Genes: YOR283W

145. phosphoglycerate kinase (reversible) (No1) (r_0892_REVNo1)
   3-phosphonato-D-glycerate(3-) + ATP + 3.0325e-07 prot_P00560 => 1,3-bisphospho-D-glycerate + ADP  (cytoplasm)
   Genes: PGK1

146. glyceraldehyde-3-phosphate dehydrogenase (reversible) (No1) (r_0486_REVNo1)
   1,3-bisphospho-D-glycerate + H+ + NADH + 3.7742e-06 prot_P00358 => glyceraldehyde 3-phosphate + NAD + phosphate  (cytoplasm)
   Genes: TDH2

147. transaldolase (No1) (r_1048No1)
   glyceraldehyde 3-phosphate + sedoheptulose 7-phosphate + 2.1368e-05 prot_P15019 => D-erythrose 4-phosphate + D-fructose 6-phosphate  (cytoplasm)
   Genes: TAL1

148. transketolase 2 (No1) (r_1050No1)
   D-erythrose 4-phosphate + D-xylulose 5-phosphate + 2.2806e-06 prot_P33315 => D-fructose 6-phosphate + glyceraldehyde 3-phosphate  (cytoplasm)
   Genes: TKL2

149. phosphofructokinase (No1) (r_0886No1)
   ATP + D-fructose 6-phosphate + 7.7809e-07 prot_P16861 => ADP + D-fructose 1,6-bisphosphate + H+  (cytoplasm)
   Genes: PFK1

150. fructose-bisphosphate aldolase (No1) (r_0450No1)
   D-fructose 1,6-bisphosphate + 4.3066e-06 prot_P14540 => dihydroxyacetone phosphate + glyceraldehyde 3-phosphate  (cytoplasm)
   Genes: FBA1

151. triose-phosphate isomerase (No1) (r_1054No1)
   dihydroxyacetone phosphate + 3.4722e-07 prot_P00942 => glyceraldehyde 3-phosphate  (cytoplasm)
   Genes: TPI1

152. fructose-bisphosphate aldolase (reversible) (No1) (r_0450_REVNo1)
   dihydroxyacetone phosphate + glyceraldehyde 3-phosphate + 0.13889 prot_P14540 => D-fructose 1,6-bisphosphate  (cytoplasm)
   Genes: FBA1

153. transketolase 1 (reversible) (No1) (r_1049_REVNo1)
   glyceraldehyde 3-phosphate + sedoheptulose 7-phosphate + 2.2806e-06 prot_P33315 => D-xylulose 5-phosphate + ribose-5-phosphate  (cytoplasm)
   Genes: TKL2

154. transketolase 1 (No1) (r_1049No1)
   D-xylulose 5-phosphate + ribose-5-phosphate + 2.2806e-06 prot_P33315 => glyceraldehyde 3-phosphate + sedoheptulose 7-phosphate  (cytoplasm)
   Genes: TKL2

155. transketolase 2 (reversible) (No1) (r_1050_REVNo1)
   D-fructose 6-phosphate + glyceraldehyde 3-phosphate + 2.2806e-06 prot_P33315 => D-erythrose 4-phosphate + D-xylulose 5-phosphate  (cytoplasm)
   Genes: TKL2

156. sedoheptulose 1,7-bisphosphate D-glyceraldehyde-3-phosphate-lyase (reversible) (No1) (r_0990_REVNo1)
   D-erythrose 4-phosphate + dihydroxyacetone phosphate + 0.13889 prot_P14540 => sedoheptulose 1,7-bisphosphate  (cytoplasm)
   Genes: FBA1

157. sedoheptulose 1,7-bisphosphate D-glyceraldehyde-3-phosphate-lyase (No1) (r_0990No1)
   sedoheptulose 1,7-bisphosphate + 0.092593 prot_P14540 => D-erythrose 4-phosphate + dihydroxyacetone phosphate  (cytoplasm)
   Genes: FBA1

158. transaldolase (reversible) (No1) (r_1048_REVNo1)
   D-erythrose 4-phosphate + D-fructose 6-phosphate + 1.213e-05 prot_P15019 => glyceraldehyde 3-phosphate + sedoheptulose 7-phosphate  (cytoplasm)
   Genes: TAL1

159. triose-phosphate isomerase (reversible) (No1) (r_1054_REVNo1)
   glyceraldehyde 3-phosphate + 1.7944e-10 prot_P00942 => dihydroxyacetone phosphate  (cytoplasm)
   Genes: TPI1

160. D-fructose 1-phosphate D-glyceraldehyde-3-phosphate-lyase (reversible) (No1) (r_0322_REVNo1)
   D-glyceraldehyde + dihydroxyacetone phosphate + 0.13889 prot_P14540 => D-fructose 1-phosphate  (cytoplasm)
   Genes: FBA1

161. D-fructose 1-phosphate D-glyceraldehyde-3-phosphate-lyase (No1) (r_0322No1)
   D-fructose 1-phosphate + 4.5687e-05 prot_P14540 => D-glyceraldehyde + dihydroxyacetone phosphate  (cytoplasm)
   Genes: FBA1

162. phosphofructokinase (s7p) (No1) (r_0887No1)
   ATP + sedoheptulose 7-phosphate + 7.7809e-07 prot_P16861 => ADP + H+ + sedoheptulose 1,7-bisphosphate  (cytoplasm)
   Genes: PFK1

163. sedoheptulose bisphosphatase (No1) (r_2126No1)
   sedoheptulose 1,7-bisphosphate + 6.6138e-05 prot_P36136 => phosphate + sedoheptulose 7-phosphate  (cytoplasm)
   Genes: SHB17

164. ribulose 5-phosphate 3-epimerase (reversible) (No1) (r_0984_REVNo1)
   D-xylulose 5-phosphate + 2.1368e-07 prot_P46969 => D-ribulose 5-phosphate  (cytoplasm)
   Genes: RPE1

165. ribose-5-phosphate isomerase (No1) (r_0982No1)
   D-ribulose 5-phosphate + 7.027e-09 prot_Q12189 => ribose-5-phosphate  (cytoplasm)
   Genes: RKI1

166. phosphoribosylpyrophosphate synthetase (arm) (arm_r_0916)
   ATP + ribose-5-phosphate => pmet_r_0916  (cytoplasm)
   Genes: (PRS1 and PRS4) or (PRS1 and PRS3) or (PRS4 and PRS5)

167. phosphoribosylpyrophosphate synthetase (No1) (r_0916No1)
   pmet_r_0916 + 0.00042088 prot_P32895 + 0.00042088 prot_P38063 => AMP + H+ + PRPP  (cytoplasm)
   Genes: PRS1 and PRS4

168. ATP phosphoribosyltransferase (No1) (r_0225No1)
   ATP + PRPP + 0.00010288 prot_P00498 => 5-phosphoribosyl-ATP + diphosphate  (cytoplasm)
   Genes: HIS1

169. phosphoribosyl-ATP pyrophosphatase (No1) (r_0910No1)
   5-phosphoribosyl-ATP + H2O + 7.9365e-06 prot_P00815 => 1-(5-phosphoribosyl)-5'-AMP + diphosphate + H+  (cytoplasm)
   Genes: HIS4

170. phosphoribosyl-AMP cyclohydrolase (No1) (r_0909No1)
   1-(5-phosphoribosyl)-5'-AMP + H2O + 7.9365e-06 prot_P00815 => 1-(5-phospho-D-ribosyl)-5-[(5-phospho-D-ribosylamino)methylideneamino]imidazole-4-carboxamide  (cytoplasm)
   Genes: HIS4

171. 1-(5-phosphoribosyl)-5-[(5-phosphoribosylamino)methylideneamino)imidazole-4-carboxamide isomerase (No1) (r_0007No1)
   1-(5-phospho-D-ribosyl)-5-[(5-phospho-D-ribosylamino)methylideneamino]imidazole-4-carboxamide + 8.6806e-06 prot_P40545 => 5-[(5-phospho-1-deoxy-D-ribulos-1-ylamino)methylideneamino]-1-(5-phospho-D-ribosyl)imidazole-4-carboxamide  (cytoplasm)
   Genes: HIS6

172. Imidazole-glycerol-3-phosphate synthase (No1) (r_0563No1)
   5-[(5-phospho-1-deoxy-D-ribulos-1-ylamino)methylideneamino]-1-(5-phospho-D-ribosyl)imidazole-4-carboxamide + L-glutamine + 2.0129e-06 prot_P33734 => AICAR + D-erythro-1-(imidazol-4-yl)glycerol 3-phosphate + H+ + L-glutamate  (cytoplasm)
   Genes: HIS7

173. imidazoleglycerol-phosphate dehydratase (No1) (r_0564No1)
   D-erythro-1-(imidazol-4-yl)glycerol 3-phosphate + 2.7778e-07 prot_P06633 => 3-(imidazol-4-yl)-2-oxopropyl dihydrogen phosphate + H2O  (cytoplasm)
   Genes: HIS3

174. phosphoribosylpyrophosphate synthetase (No2) (r_0916No2)
   pmet_r_0916 + 0.00042088 prot_P32895 + 0.00042088 prot_P38689 => AMP + H+ + PRPP  (cytoplasm)
   Genes: PRS1 and PRS3

175. phosphoribosylpyrophosphate synthetase (No3) (r_0916No3)
   pmet_r_0916 + 0.00042088 prot_P38063 + 0.00042088 prot_Q12265 => AMP + H+ + PRPP  (cytoplasm)
   Genes: PRS4 and PRS5

176. ribose-5-phosphate isomerase (reversible) (No1) (r_0982_REVNo1)
   ribose-5-phosphate + 5.3419e-09 prot_Q12189 => D-ribulose 5-phosphate  (cytoplasm)
   Genes: RKI1

177. ribulose 5-phosphate 3-epimerase (No1) (r_0984No1)
   D-ribulose 5-phosphate + 3.9124e-08 prot_P46969 => D-xylulose 5-phosphate  (cytoplasm)
   Genes: RPE1

178. phosphoglycerate mutase (reversible) (No2) (r_0893_REVNo2)
   8.6806e-08 prot_P00950 + pmet_r_0893_REV => 3-phosphonato-D-glycerate(3-)  (cytoplasm)
   Genes: GPM1

179. phosphoglycerate mutase (No2) (r_0893No2)
   8.6806e-08 prot_P00950 + pmet_r_0893 => 2-phospho-D-glyceric acid  (cytoplasm)
   Genes: GPM1

180. L-aminoadipate-semialdehyde dehydrogenase (NADPH) (No1) (r_0678No1)
   ATP + H+ + L-2-aminoadipate + NADPH + 4.2088e-06 prot_P07702 + 4.2088e-06 prot_P50113 => AMP + diphosphate + L-allysine + NADP(+)  (cytoplasm)
   Genes: LYS2 and LYS5

181. 2-aminoadipate transaminase (No2) (r_0018No2)
   pmet_r_0018 + 2.3148e-07 prot_P53090 => 2-oxoglutarate + L-2-aminoadipate  (cytoplasm)
   Genes: ARO8

182. 2-aminoadipate transaminase (No3) (r_0018No3)
   pmet_r_0018 + 1.8038e-07 prot_P47039 => 2-oxoglutarate + L-2-aminoadipate  (cytoplasm)
   Genes: BNA3

183. aspartate transaminase (No2) (r_0216No2)
   pmet_r_0216 + 5.2411e-07 prot_Q01802 => L-glutamate + oxaloacetate  (cytoplasm)
   Genes: AAT1

184. aspartate transaminase (reversible) (No2) (r_0216_REVNo2)
   4.1459e-07 prot_Q01802 + pmet_r_0216_REV => 2-oxoglutarate + L-aspartate  (cytoplasm)
   Genes: AAT1

185. cystathionine g-lyase (No1) (r_0310No1)
   H2O + L-cystathionine + 3.7037e-05 prot_P31373 => 2-oxobutanoate + ammonium + L-cysteine  (cytoplasm)
   Genes: CYS3

186. cystathionine gamma-synthase (No1) (r_0311No1)
   L-cysteine + O-acetyl-L-homoserine + 2.2957e-06 prot_Q04533 => acetate + H+ + L-cystathionine  (cytoplasm)
   Genes: YML082W

187. O-succinylhomoserine lyase (L-cysteine) (reversible) (arm) (arm_r_0815_REV)
   H+ + L-cystathionine + succinate => pmet_r_0815_REV  (cytoplasm)
   Genes: YML082W or CYS3

188. O-succinylhomoserine lyase (L-cysteine) (reversible) (No1) (r_0815_REVNo1)
   2.2957e-06 prot_Q04533 + pmet_r_0815_REV => L-cysteine + O-succinyl-L-homoserine  (cytoplasm)
   Genes: YML082W

189. O-succinylhomoserine lyase (L-cysteine) (arm) (arm_r_0815)
   L-cysteine + O-succinyl-L-homoserine => pmet_r_0815  (cytoplasm)
   Genes: YML082W or CYS3

190. O-succinylhomoserine lyase (L-cysteine) (No1) (r_0815No1)
   2.2957e-06 prot_Q04533 + pmet_r_0815 => H+ + L-cystathionine + succinate  (cytoplasm)
   Genes: YML082W

191. O-succinylhomoserine lyase (L-cysteine) (No2) (r_0815No2)
   0.00041459 prot_P31373 + pmet_r_0815 => H+ + L-cystathionine + succinate  (cytoplasm)
   Genes: CYS3

192. O-succinylhomoserine lyase (L-cysteine) (reversible) (No2) (r_0815_REVNo2)
   3.7037e-05 prot_P31373 + pmet_r_0815_REV => L-cysteine + O-succinyl-L-homoserine  (cytoplasm)
   Genes: CYS3

193. homoserine dehydrogenase (NADP) (No1) (r_0547No1)
   H+ + L-aspartate 4-semialdehyde + NADPH + 1.2302e-05 prot_P31116 => L-homoserine + NADP(+)  (cytoplasm)
   Genes: HOM6

194. arginase (No1) (r_0206No1)
   H2O + L-arginine + 2.4539e-07 prot_P00812 => ornithine + urea  (cytoplasm)
   Genes: CAR1

195. homocitrate synthase (No1) (r_0543No1)
   2-oxoglutarate [nucleus] + acetyl-CoA [nucleus] + H2O [nucleus] + 5.4116e-05 prot_Q12122 [cytoplasm] => CoA [nucleus] + H+ [nucleus] + homocitrate [nucleus]
   Genes: LYS21

196. isocitrate dehydrogenase (NADP+), peroxisomal (No1) (r_0661No1)
   isocitrate [peroxisome] + NADP(+) [peroxisome] + 1.0893e-06 prot_P21954 [cytoplasm] => 2-oxoglutarate [peroxisome] + CO2 [peroxisome] + NADPH [peroxisome]
   Genes: IDP1

197. aspartate transaminase (No1) (r_0218No1)
   2-oxoglutarate [peroxisome] + L-aspartate [peroxisome] + 5.2411e-07 prot_P23542 [cytoplasm] => L-glutamate [peroxisome] + oxaloacetate [peroxisome]
   Genes: AAT2

198. tyrosine transaminase (No1) (r_1065No1)
   3-(4-hydroxyphenyl)pyruvate [peroxisome] + L-glutamate [peroxisome] + 4.1459e-07 prot_P23542 [cytoplasm] => 2-oxoglutarate [peroxisome] + L-tyrosine [peroxisome]
   Genes: AAT2

199. L-erythro-4-hydroxyglutamate:2-oxoglutarate aminotransferase (No1) (r_0683No1)
   2-oxoglutarate [peroxisome] + erythro-4-hydroxy-L-glutamic acid [peroxisome] + 8.6266e-07 prot_P23542 [cytoplasm] => 4-hydroxy-2-oxoglutarate [peroxisome] + L-glutamate [peroxisome]
   Genes: AAT2

200. aspartate transaminase (reversible) (No1) (r_0218_REVNo1)
   L-glutamate [peroxisome] + oxaloacetate [peroxisome] + 4.1459e-07 prot_P23542 [cytoplasm] => 2-oxoglutarate [peroxisome] + L-aspartate [peroxisome]
   Genes: AAT2

201. citrate synthase, peroxisomal (No1) (r_0301No1)
   acetyl-CoA [peroxisome] + H2O [peroxisome] + oxaloacetate [peroxisome] + 1.6633e-06 prot_P00890 [cytoplasm] => citrate [peroxisome] + CoA [peroxisome] + H+ [peroxisome]
   Genes: CIT1

202. L-allo-threonine aldolase (No1) (r_0675No1)
   L-allothreonine + 6.4599e-06 prot_P37303 => acetaldehyde + L-glycine  (cytoplasm)
   Genes: GLY1

203. L-hydroxyproline reductase (NADP) (No1) (r_0687No1)
   1-pyrroline-3-hydroxy-5-carboxylic acid + 2 H+ + NADPH + 6.9444e-08 prot_P32263 => L-proline + NADP(+)  (cytoplasm)
   Genes: PRO3

204. L-threonine deaminase (No1) (r_0693No1)
   L-threonine [mitochondrion] + 9.6787e-07 prot_P00927 [cytoplasm] => 2-oxobutanoate [mitochondrion] + ammonium [mitochondrion]
   Genes: ILV1

205. O-acetylhomoserine (thiol)-lyase (No1) (r_0812No1)
   methanethiol + O-acetyl-L-homoserine + 1.2801e-07 prot_P06106 => acetate + H+ + L-methionine  (cytoplasm)
   Genes: MET17

206. O-acetylhomoserine (thiol)-lyase (No1) (r_0813No1)
   hydrogen sulfide + O-acetyl-L-homoserine + 2.3148e-05 prot_P06106 => acetate + H+ + L-homocysteine  (cytoplasm)
   Genes: MET17

207. pyrroline-5-carboxylate reductase (No1) (r_0957No1)
   1-pyrroline-5-carboxylate + 2 H+ + NADPH + 6.9444e-08 prot_P32263 => L-proline + NADP(+)  (cytoplasm)
   Genes: PRO3

208. raffinose invertase (No1) (r_4042No1)
   raffinose [extracellular] + 8.6806e-06 prot_P40545 [cytoplasm] => D-fructose [extracellular] + melibiose [extracellular]
   Genes: HIS6

209. citrate to cis-aconitate(3-), cytoplasmic (No1) (r_0303No1)
   citrate + 5.2411e-05 prot_P39533 => cis-aconitate + H2O  (cytoplasm)
   Genes: ACO2

210. cis-aconitate(3-) to isocitrate (No1) (r_2305No1)
   cis-aconitate + H2O + 5.3419e-05 prot_P39533 => isocitrate  (cytoplasm)
   Genes: ACO2

211. cis-aconitate(3-) to isocitrate (reversible) (No1) (r_2305_REVNo1)
   isocitrate + 0.00025253 prot_P39533 => cis-aconitate + H2O  (cytoplasm)
   Genes: ACO2

212. citrate to cis-aconitate(3-), cytoplasmic (reversible) (No1) (r_0303_REVNo1)
   cis-aconitate + H2O + 5.3419e-05 prot_P39533 => citrate  (cytoplasm)
   Genes: ACO2

213. glycine hydroxymethyltransferase (No1) (r_0503No1)
   L-serine [mitochondrion] + THF [mitochondrion] + 4.3403e-07 prot_P37292 [cytoplasm] => 5,10-methylenetetrahydrofolate [mitochondrion] + H2O [mitochondrion] + L-glycine [mitochondrion]
   Genes: SHM1

214. glycine hydroxymethyltransferase (reversible) (No1) (r_0503_REVNo1)
   5,10-methylenetetrahydrofolate [mitochondrion] + H2O [mitochondrion] + L-glycine [mitochondrion] + 4.3403e-07 prot_P37292 [cytoplasm] => L-serine [mitochondrion] + THF [mitochondrion]
   Genes: SHM1